# External stimuli response > drought > stomatal closure signalling > calcium sensor (CAS)

Organism: Eragrostis curvula
Source: MapMan bin assignment (PLAZA 5.0)

Genes assigned to this bin (1):
- EJB05_19854

Identifier: 26.5.1.2
Parent bin: External stimuli response > drought > stomatal closure signalling
